A KEGG organism pathway
Organism: Uruburuella testudinis (Prokaryotes > Bacteria > Betaproteobacteria > Uruburuella)
The steps and any description are KEGG's general ones. This genome's genes are matched to them by orthology.
Only part of this genome's gene assignments is listed here.

Interactions and regulation (reference wiring, genes placed by orthology):
  Dipeptide activates LVJ83_02640 [dppA].

Genes:
  LVJ83_02640: ABC transporter substrate-binding protein [K12368]

Name of this pathway: Bacterial chemotaxis - Uruburuella testudinis
KEGG pathway ute02030
Class: Cellular Processes > Cell motility

Chemotaxis is the process by which cells sense chemical gradients in their environment and then move towards more favorable conditions. In chemotaxis, events at the receptors control autophosphorylation of the CheA histidine kinase, and the phosphohistidine is the substrate for the response regulator CheY, which catalyzes the transfer of the phosphoryl group to a conserved aspartate. The resulting CheY-P can interact with the switch mechanism in the motor. This interaction causes a change in behavior, such as in direction or speed of rotation of flagella.
